Iron-sulfur cluster biosynthesis in Methanosarcina lacustris Z-7289

Class: Cofactor biosynthesis. Proteins placed by automatic annotation (unreviewed entries).

Member: cysteine desulfurase (EC 2.8.1.7). Genes: iscS (MSLAZ_1837, A0A0E3S7T0)
  (sulfur carrier)-H + L-cysteine = (sulfur carrier)-SH + L-alanine [RHEA:43892]
